Organism: Cordyceps javanica. Proteins placed by automatic annotation (unreviewed entries).

Sub-pathway: (S)-allantoin from urate
Step 1 of 3: factor independent urate hydroxylase (EC 1.7.3.3). Genes: IF1G_09452 (A0A545UQX8)
  urate + O2 + H2O = 5-hydroxyisourate + H2O2 [RHEA:21368]

Pathway: urate degradation (purine metabolism) in Cordyceps javanica.
